Alternate Carbon Metabolism in Sideroxydans lithotrophicus ES 1
Subsystem of EMBL GEMs Sideroxydans lithotrophicus ES 1, a genome-scale metabolic model of Sideroxydans lithotrophicus ES 1. It holds 34 reactions and 34 genes.
The model file names no subsystems; reactions are grouped by the subsystem or pathway that their identifiers have in BiGG, VMH, KEGG or MetaCyc, so a group may be only a fragment of its pathway.

1. S-Propane-1,2-diol facilitated transport
   (S)-Propane-1,2-diol [extracellular space] ⇌ (S)-Propane-1,2-diol [cytosol]

2. Arabinose-5-phosphate isomerase, EC 5.3.1.13
   D-Ribulose 5-phosphate ⇌ D-Arabinose 5-phosphate  (cytosol)
   Genes: WP_013028581.1

3. N-acetylmuramate 6-phosphate hydrolase, EC 4.2.1.126
   N-acetylmuramate 6-phosphate + H2O → N-Acetyl-D-glucosamine 6-phosphate + D-Lactate  (cytosol)

4. Allantoate amidohydrolase, EC 3.5.3.9
   Allantoate + 2 H+ + 2 H2O → CO2 + 2 Ammonium + (-)-Ureidoglycolate  (cytosol)

5. L-fucose isomerase, EC 5.3.1.3
   D Arabinose ⇌ D-Ribulose  (cytosol)
   Genes: WP_013030388.1

6. 3,5-cyclic-nucleotide phosphodiesterase
   H2O + Cyclic diguanosine monophosphate → H+ + 5-Phosphoguanylyl(3->5)guanosine  (cytosol)
   Genes: WP_013029360.1 or WP_013029425.1 or WP_013029436.1 or WP_013029530.1 or WP_013030102.1 or WP_013030285.1 or WP_013030640.1 or WP_013030928.1 or WP_041421280.1 or WP_083775023.1 or WP_083775057.1

7. Galactokinase, EC 2.7.1.6
   ATP + D-Galactose ⇌ ADP + Alpha-D-Galactose 1-phosphate + H+  (cytosol)

8. Glycerol kinase, EC 2.7.1.30
   ATP + Glycerol → ADP + Glycerol 3-phosphate + H+  (cytosol)
   Genes: WP_013030581.1

9. Glycerol-3-phosphate dehydrogenase (NADP), EC 1.1.1.94
   Glycerol 3-phosphate + NADP+ ⇌ Dihydroxyacetone phosphate + H+ + NADPH  (cytosol)
   Genes: WP_013030733.1 or WP_049871000.1

10. Hexokinase (D-fructose:ATP), EC 2.7.1.4
   ATP + D-Fructose → ADP + D-Fructose 6-phosphate + H+  (cytosol)
   Genes: WP_013029902.1

11. Mannose-6-phosphate isomerase, EC 5.3.1.8
   D-Mannose 6-phosphate ⇌ D-Fructose 6-phosphate  (cytosol)

12. 2-methylcitrate synthase, EC 2.3.3.5
   H2O + Oxaloacetate + Propanoyl-CoA → 2-Methylcitrate + CoA + H+  (cytosol)
   Genes: WP_013029325.1

13. 2-methylcitrate dehydratase, EC 4.2.1.79
   2-Methylcitrate → Cis-2-Methylaconitate + H2O  (cytosol)
   Genes: WP_013029324.1

14. 2-methylisocitrate dehydratase, EC 4.2.1.99
   Cis-2-Methylaconitate + H2O ⇌ Methylisocitrate  (cytosol)
   Genes: WP_013029440.1

15. Methylisocitrate lyase, EC 4.1.3.30
   Methylisocitrate ⇌ Pyruvate + Succinate  (cytosol)
   Genes: WP_013029326.1

16. Phosphoglycolate phosphatase, EC 3.1.3.18
   2-Phosphoglycolate + H2O → Glycolate + Phosphate  (cytosol)
   Genes: WP_013028420.1 or WP_013029883.1 or WP_013030865.1

17. Glycolate oxidase
   Glycolate + Ubiquinone-8 → Glyoxylate + Ubiquinol-8  (cytosol)
   Genes: (WP_013028963.1 and WP_013028964.1) or (WP_013028962.1 and WP_013028963.1 and WP_013028964.1)

18. Glycolate oxidase
   Glycolate + Menaquinone 8 → Glyoxylate + Menaquinol 8  (cytosol)
   Genes: (WP_013028963.1 and WP_013028964.1) or (WP_013028962.1 and WP_013028963.1 and WP_013028964.1)

19. Glycolate oxidase
   2-Demethylmenaquinone 8 + Glycolate → 2-Demethylmenaquinol 8 + Glyoxylate  (cytosol)
   Genes: (WP_013028963.1 and WP_013028964.1) or (WP_013028962.1 and WP_013028963.1 and WP_013028964.1)

20. Phosphomannomutase, EC 5.4.2.8
   D-Mannose 1-phosphate ⇌ D-Mannose 6-phosphate  (cytosol)
   Genes: WP_013030227.1

21. Phosphopentomutase, EC 5.4.2, 5.4.2.2, 5.4.2.7
   Alpha-D-Ribose 1-phosphate ⇌ Alpha-D-Ribose 5-phosphate  (cytosol)
   Genes: WP_013030009.1

22. Alpha,alpha-trehalose-phosphate synthase (UDP-forming), EC 2.4.1.15
   D-Glucose 6-phosphate + UDPglucose → H+ + Alpha,alpha'-Trehalose 6-phosphate + UDP  (cytosol)
   Genes: WP_013030646.1

23. Trehalose-phosphatase, EC 3.1.3.12
   H2O + Alpha,alpha'-Trehalose 6-phosphate → Phosphate + Trehalose  (cytosol)
   Genes: WP_041420878.1

24. Maltose trehalose isomerase, EC 5.4.99.16
   Trehalose ⇌ Maltose  (cytosol)

25. Amylomaltase (maltotriose), EC 2.4.1.25
   Maltose + Maltotriose → D-Glucose + Maltotetraose  (cytosol)
   Genes: WP_013029173.1

26. Amylomaltase (maltotetraose), EC 2.4.1.25
   Maltose + Maltotetraose → D-Glucose + Maltopentaose  (cytosol)
   Genes: WP_013029173.1

27. Amylomaltase (maltopentaose), EC 2.4.1.25
   Maltose + Maltopentaose → D-Glucose + Maltohexaose  (cytosol)
   Genes: WP_013029173.1

28. Amylomaltase (maltohexaose), EC 2.4.1.25
   Maltose + Maltohexaose → D-Glucose + Maltoheptaose  (cytosol)
   Genes: WP_013029173.1

29. Maltodextrin phosphorylase (maltoheptaose), EC 2.4.1.1
   Maltoheptaose + Phosphate ⇌ D-Glucose 1-phosphate + Maltohexaose  (cytosol)

30. Maltodextrin phosphorylase (maltopentaose), EC 2.4.1.1
   Maltopentaose + Phosphate ⇌ D-Glucose 1-phosphate + Maltotetraose  (cytosol)

31. Maltodextrin phosphorylase (maltohexaose), EC 2.4.1.1
   Maltohexaose + Phosphate ⇌ D-Glucose 1-phosphate + Maltopentaose  (cytosol)

32. Maltodextrin glucosidase (maltotetraose)
   H2O + Maltotetraose → D-Glucose + Maltotriose  (cytosol)

33. Tartronate semialdehyde reductase, EC 1.1.1.60
   2-Hydroxy-3-oxopropanoate + H+ + NADH ⇌ (R)-Glycerate + NAD+  (cytosol)

34. UDPglucose 4-epimerase, EC 5.1.3.2
   UDPglucose ⇌ UDPgalactose  (cytosol)
   Genes: WP_013028326.1 or WP_013031009.1

Genes: WP_013028581.1, WP_013029173.1, WP_013030388.1, WP_013029360.1, WP_013029425.1, WP_013029436.1, WP_013029530.1, WP_013030102.1, WP_013030285.1, WP_013030640.1, WP_013030928.1, WP_041421280.1, WP_083775023.1, WP_083775057.1, WP_013030733.1, WP_049871000.1, WP_013028963.1, WP_013028964.1, WP_013028962.1, WP_013030581.1, WP_013029902.1, WP_013029324.1, WP_013029326.1, WP_013029325.1, WP_013029440.1, WP_013028420.1, WP_013029883.1, WP_013030865.1, WP_013030227.1, WP_013030009.1, WP_041420878.1, WP_013030646.1, WP_013028326.1, WP_013031009.1